Transport in Herbiconiux ginsengi CGMCC 4 3491
Subsystem of EMBL GEMs Herbiconiux ginsengi CGMCC 4 3491, a genome-scale metabolic model of Herbiconiux ginsengi CGMCC 4 3491. It holds 80 reactions and 75 genes.
The model file names no subsystems; reactions are grouped by the subsystem or pathway that their identifiers have in BiGG, VMH, KEGG or MetaCyc, so a group may be only a fragment of its pathway.

1. 2 Phosphoglycolate transport inout via proton symport
   H+ [extracellular space] + 2-Phosphoglycolate [extracellular space] ⇌ 2-Phosphoglycolate [cytosol] + H+ [cytosol]

2. 5 Methylthio D ribose transport inout via proton symport
   5-Methylthio-D-ribose [extracellular space] + H+ [extracellular space] ⇌ 5-Methylthio-D-ribose [cytosol] + H+ [cytosol]

3. L arabinitol transport via passive diffusion
   L Arabinitol [extracellular space] ⇌ L Arabinitol [cytosol]

4. ACYSBMNt
   Acetyl-cystine-bimane [cytosol] ⇌ Acetyl-cystine-bimane [extracellular space]

5. Agmatine/putrescine antiporter (periplasm)
   Putrescine [cytosol] + Agmatine [periplasm] ⇌ Agmatine [cytosol] + Putrescine [periplasm]
   Genes: WP_092549986.1

6. L-arabinose transport via ABC system, EC 3.6.3.17
   ATP [cytosol] + H2O [cytosol] + L-Arabinose [extracellular space] → ADP [cytosol] + L-Arabinose [cytosol] + H+ [cytosol] + Phosphate [cytosol]
   Genes: WP_092550810.1

7. L-arabinose transport via proton symport
   L-Arabinose [extracellular space] + H+ [extracellular space] ⇌ L-Arabinose [cytosol] + H+ [cytosol]
   Genes: WP_092549237.1 or WP_092553900.1

8. L asparagine reversible transport via proton symport
   L-Asparagine [extracellular space] + H+ [extracellular space] ⇌ L-Asparagine [cytosol] + H+ [cytosol]

9. Beta Alanine transport in via proton symport
   Beta-Alanine [extracellular space] + H+ [extracellular space] → Beta-Alanine [cytosol] + H+ [cytosol]

10. BMNt
   Bimane [cytosol] ⇌ Bimane [extracellular space]

11. Butanesulfonate transport via ABC system
   ATP [cytosol] + H2O [cytosol] + Butanesulfonate [extracellular space] → ADP [cytosol] + H+ [cytosol] + Phosphate [cytosol] + Butanesulfonate [cytosol]

12. Cadmium transport out via ABC system, EC 3.6.3.46
   ATP [cytosol] + Cadmium [cytosol] + H2O [cytosol] → ADP [cytosol] + H+ [cytosol] + Phosphate [cytosol] + Cadmium [extracellular space]
   Genes: WP_092556713.1

13. Choline transport via ABC system
   ATP [cytosol] + H2O [cytosol] + Choline [extracellular space] → ADP [cytosol] + Choline [cytosol] + H+ [cytosol] + Phosphate [cytosol]
   Genes: WP_092556872.1 and WP_092556874.1 and WP_092556876.1 and WP_092556878.1

14. Chloride transport via proton antiport (2:1) (periplasm)
   H+ [cytosol] + 2 Chloride [extracellular space] ⇌ 2 Chloride [cytosol] + H+ [extracellular space]

15. COAt
   CoA [extracellular space] ⇌ CoA [cytosol]

16. L-carnitine transport via ABC system
   ATP [cytosol] + H2O [cytosol] + L-Carnitine [extracellular space] → ADP [cytosol] + L-Carnitine [cytosol] + H+ [cytosol] + Phosphate [cytosol]
   Genes: WP_092556872.1 and WP_092556874.1 and WP_092556876.1 and WP_092556878.1

17. Copper export via ATPase, EC 3.6.3.4
   ATP [cytosol] + Cu2+ [cytosol] + H2O [cytosol] → ADP [cytosol] + H+ [cytosol] + Phosphate [cytosol] + Cu2+ [extracellular space]
   Genes: WP_092550590.1 or WP_092552055.1 or WP_092556713.1

18. Cytidine transport in via proton symport
   Cytidine [extracellular space] + H+ [extracellular space] → Cytidine [cytosol] + H+ [cytosol]

19. Diacetyl transport out via proton antiport
   H+ [extracellular space] + Diacetyl [cytosol] → H+ [cytosol] + Diacetyl [extracellular space]

20. Iron (II) transport via ABC system
   ATP [cytosol] + H2O [cytosol] + Fe2+ [extracellular space] → ADP [cytosol] + Fe2+ [cytosol] + H+ [cytosol] + Phosphate [cytosol]
   Genes: WP_092553946.1

21. Ferric iron uptake, plasma membrane
   Fe3+ [extracellular space] → Fe3+ [cytosol]
   Genes: WP_092557942.1 and WP_092557944.1 and WP_092558040.1

22. Folate transport via proton simport
   H+ [extracellular space] + Folate [extracellular space] ⇌ H+ [cytosol] + Folate [cytosol]

23. D-fructose transport in via proton symport (periplasm)
   D-Fructose [periplasm] + H+ [periplasm] → D-Fructose [cytosol] + H+ [cytosol]
   Genes: WP_092555250.1

24. Fumarate reversible transport via symport
   Fumarate [extracellular space] + H+ [extracellular space] ⇌ Fumarate [cytosol] + H+ [cytosol]
   Genes: WP_092554956.1

25. D-galactonate transport via proton symport, reversible
   D-Galactonate [extracellular space] + H+ [extracellular space] ⇌ D-Galactonate [cytosol] + H+ [cytosol]
   Genes: WP_092555072.1

26. D galactose transport in via proton symport
   D-Galactose [extracellular space] + H+ [extracellular space] → D-Galactose [cytosol] + H+ [cytosol]
   Genes: WP_092553900.1

27. D-glucose transport via ABC system, EC 3.6.3.17
   ATP [cytosol] + H2O [cytosol] + D-Glucose [extracellular space] → ADP [cytosol] + D-Glucose [cytosol] + H+ [cytosol] + Phosphate [cytosol]
   Genes: WP_092547667.1 and WP_092554980.1 and WP_092556055.1

28. D-gluconate transport via proton symport, reversible
   D-Gluconate [extracellular space] + H+ [extracellular space] ⇌ D-Gluconate [cytosol] + H+ [cytosol]
   Genes: WP_092558462.1

29. L-glutamine transport via ABC system, EC 3.6.3.21
   ATP [cytosol] + H2O [cytosol] + L-Glutamine [extracellular space] → ADP [cytosol] + L-Glutamine [cytosol] + H+ [cytosol] + Phosphate [cytosol]
   Genes: WP_092556975.1 and WP_092556977.1 and WP_092556979.1 and WP_092556981.1

30. L-glutamate transport via ABC system, EC 3.6.3.21
   ATP [cytosol] + H2O [cytosol] + L-Glutamate [extracellular space] → ADP [cytosol] + L-Glutamate [cytosol] + H+ [cytosol] + Phosphate [cytosol]
   Genes: WP_092548859.1 and WP_092551876.1

31. Glucan transport via ATP transporter
   ATP [cytosol] + H2O [cytosol] + Beta-1,3/1,4-glucan (Barley, n=6, Glc beta1->3,4 Glc) [extracellular space] → ADP [cytosol] + H+ [cytosol] + Phosphate [cytosol] + Beta-1,3/1,4-glucan (Barley, n=6, Glc beta1->3,4 Glc) [cytosol]

32. Glucan transport via ATP transporter
   ATP [cytosol] + H2O [cytosol] + Beta-1,3/1,4-glucan (Barley, n=4, Glc beta1->3,4 Glc) [extracellular space] → ADP [cytosol] + H+ [cytosol] + Phosphate [cytosol] + Beta-1,3/1,4-glucan (Barley, n=4, Glc beta1->3,4 Glc) [cytosol]

33. Glycine betaine transport via ABC system
   ATP [cytosol] + H2O [cytosol] + Glycine betaine [extracellular space] → ADP [cytosol] + Glycine betaine [cytosol] + H+ [cytosol] + Phosphate [cytosol]
   Genes: WP_092556872.1 and WP_092556874.1 and WP_092556876.1 and WP_092556878.1

34. Glycine betaine transport via proton symport, reversible
   Glycine betaine [extracellular space] + H+ [extracellular space] ⇌ Glycine betaine [cytosol] + H+ [cytosol]

35. Sn-Glycerol 3-phosphate transport via ABC system, EC 3.6.3.20
   ATP [cytosol] + H2O [cytosol] + Glycerol 3-phosphate [extracellular space] → ADP [cytosol] + Glycerol 3-phosphate [cytosol] + H+ [cytosol] + Phosphate [cytosol]
   Genes: WP_092551249.1 and WP_092551253.1 and WP_092557089.1

36. Glycerol transport via uniport (facilitated diffusion)
   Glycerol [extracellular space] → Glycerol [cytosol]
   Genes: WP_092552308.1

37. Hexadecanoate transport via proton symport
   H+ [periplasm] + Hexadecanoate (n-C16:0) [periplasm] → H+ [cytosol] + Hexadecanoate (n-C16:0) [cytosol]
   Genes: WP_092552043.1

38. Hexanesulfonate transport via ABC system
   ATP [cytosol] + H2O [cytosol] + Hexanesulfonate [extracellular space] → ADP [cytosol] + H+ [cytosol] + Phosphate [cytosol] + Hexanesulfonate [cytosol]

39. Inositol transport in via proton symport
   H+ [extracellular space] + Myo-Inositol [extracellular space] ⇌ H+ [cytosol] + Myo-Inositol [cytosol]

40. Lactose transport via PEP:Pyr PTS
   Phosphoenolpyruvate [cytosol] + Lactose [extracellular space] → Pyruvate [cytosol] + Lactose-6-phosphate [cytosol]

41. Lactose transport via ABC system (import)
   ATP [cytosol] + H2O [cytosol] + Lactose [extracellular space] → ADP [cytosol] + H+ [cytosol] + Lactose [cytosol] + Phosphate [cytosol]
   Genes: (WP_092548584.1 and WP_092554910.1 and WP_092556150.1) or (WP_092555504.1 and WP_092556150.1 and WP_092556152.1)

42. L LACt3
   L-Lactate [cytosol] + H+ [extracellular space] → H+ [cytosol] + L-Lactate [extracellular space]
   Genes: WP_092551810.1

43. Laminoribiose transport via ABC-transporter
   ATP [cytosol] + H2O [cytosol] + Laminaribiose [extracellular space] → ADP [cytosol] + H+ [cytosol] + Phosphate [cytosol] + Laminaribiose [cytosol]

44. L lysine transport out via proton antiport reversible
   L-Lysine [cytosol] + H+ [extracellular space] → H+ [cytosol] + L-Lysine [extracellular space]
   Genes: WP_092548547.1

45. D malate transport in via proton symport
   H+ [extracellular space] + D-Malate [extracellular space] → H+ [cytosol] + D-Malate [cytosol]

46. L malate reversible transport via proton symport
   H+ [extracellular space] + L-Malate [extracellular space] ⇌ H+ [cytosol] + L-Malate [cytosol]
   Genes: WP_092554956.1

47. Maltose transport via ABC system, EC 3.6.3.19
   ATP [cytosol] + H2O [cytosol] + Maltose [extracellular space] → ADP [cytosol] + H+ [cytosol] + Maltose [cytosol] + Phosphate [cytosol]
   Genes: (WP_092547667.1 and WP_092554980.1 and WP_092556055.1) or (WP_092549652.1 and WP_092549655.1 and WP_092551738.1)

48. MALTHPabc
   ATP [cytosol] + H2O [cytosol] + Maltoheptaose [extracellular space] → ADP [cytosol] + H+ [cytosol] + Maltoheptaose [cytosol] + Phosphate [cytosol]
   Genes: WP_092547667.1 and WP_092554980.1 and WP_092556055.1

49. Magnesium transport via ABC system, EC 3.6.3.2
   ATP [cytosol] + H2O [cytosol] + Magnesium [extracellular space] → ADP [cytosol] + H+ [cytosol] + Magnesium [cytosol] + Phosphate [cytosol]
   Genes: WP_092556697.1

50. Magnesium transport in/out via permease (no H+)
   Magnesium [extracellular space] → Magnesium [cytosol]
   Genes: WP_092551465.1 or WP_092557922.1

51. Mannitol transport via PEP:Pyr PTS
   Phosphoenolpyruvate [cytosol] + D-Mannitol [extracellular space] → D-Mannitol 1-phosphate [cytosol] + Pyruvate [cytosol]
   Genes: WP_092547915.1 and WP_092547918.1 and WP_092547920.1

52. Manganese transport in via proton symport
   H+ [extracellular space] + Mn2+ [extracellular space] → H+ [cytosol] + Mn2+ [cytosol]
   Genes: WP_092552099.1

53. Molybdate transport via ABC system, EC 3.6.3.29
   ATP [cytosol] + H2O [cytosol] + Molybdate [extracellular space] → ADP [cytosol] + H+ [cytosol] + Molybdate [cytosol] + Phosphate [cytosol]

54. Sodium proton antiporter (H:NA is 2)
   Sodium [cytosol] + 2 H+ [extracellular space] → 2 H+ [cytosol] + Sodium [extracellular space]
   Genes: WP_092553718.1

55. O-antigen unit (O5) translocase
   H+ [periplasm] + Undecaprenyl diphosphate galactose-rhamnose-mannose-abequose-acetyl [cytosol] → H+ [cytosol] + Undecaprenyl diphosphate galactose-rhamnose-mannose-abequose-acetyl [periplasm]

56. O-antigen unit (O5) translocase
   Undecaprenyl diphosphate galactose-rhamnose-mannose-abequose-acetyl [periplasm] → Undecaprenyl diphosphate galactose-rhamnose-mannose-abequose-acetyl [extracellular space]

57. Phosphate transport via ABC system, EC 3.6.3.27
   ATP [cytosol] + H2O [cytosol] + Phosphate [extracellular space] → ADP [cytosol] + H+ [cytosol] + 2 Phosphate [cytosol]
   Genes: WP_092547719.1

58. L-proline transport via ABC system
   ATP [cytosol] + H2O [cytosol] + L-Proline [extracellular space] → ADP [cytosol] + H+ [cytosol] + Phosphate [cytosol] + L-Proline [cytosol]
   Genes: WP_092556872.1 and WP_092556874.1 and WP_092556876.1 and WP_092556878.1

59. Raffinose transport in via proton symport
   H+ [extracellular space] + Raffinose [extracellular space] → H+ [cytosol] + Raffinose [cytosol]

60. D-ribose transport via ABC system, EC 3.6.3.17
   ATP [cytosol] + H2O [cytosol] + D-Ribose [extracellular space] → ADP [cytosol] + H+ [cytosol] + Phosphate [cytosol] + D-Ribose [cytosol]
   Genes: (WP_092547667.1 and WP_092554980.1 and WP_092556055.1) or (WP_092548934.1 and WP_092554782.1 and WP_092556073.1)

61. L-serine transport via ABC system (periplasm)
   ATP [cytosol] + H2O [cytosol] + L-Serine [periplasm] → ADP [cytosol] + H+ [cytosol] + Phosphate [cytosol] + L-Serine [cytosol]
   Genes: WP_092547869.1 and WP_092547870.1 and WP_092547871.1 and WP_092547873.1 and WP_092551753.1

62. SKMt2
   H+ [extracellular space] + Shikimate [extracellular space] ⇌ H+ [cytosol] + Shikimate [cytosol]
   Genes: WP_092556373.1

63. Sulfate transport in via proton symport
   H+ [extracellular space] + Sulfate [extracellular space] → H+ [cytosol] + Sulfate [cytosol]
   Genes: WP_092556053.1

64. Tartrate/succinate antiporter
   Succinate [cytosol] + L-tartrate [extracellular space] ⇌ L-tartrate [cytosol] + Succinate [extracellular space]

65. Thiamine transport via ABC system
   ATP [cytosol] + H2O [cytosol] + Thiamin [extracellular space] → ADP [cytosol] + H+ [cytosol] + Phosphate [cytosol] + Thiamin [cytosol]

66. Thymine transport inout via proton symport
   H+ [extracellular space] + Thymine [extracellular space] ⇌ H+ [cytosol] + Thymine [cytosol]

67. Trehalose  transport via ABC system
   ATP [cytosol] + H2O [cytosol] + Trehalose [extracellular space] → ADP [cytosol] + H+ [cytosol] + Phosphate [cytosol] + Trehalose [cytosol]
   Genes: WP_092547667.1 and WP_092554980.1 and WP_092556055.1

68. Xylotriose ABC transport
   ATP [cytosol] + H2O [cytosol] + Xylotriose [extracellular space] → ADP [cytosol] + H+ [cytosol] + Phosphate [cytosol] + Xylotriose [cytosol]

69. D-xylose transport via ABC system
   ATP [cytosol] + H2O [cytosol] + D-Xylose [extracellular space] → ADP [cytosol] + H+ [cytosol] + Phosphate [cytosol] + D-Xylose [cytosol]
   Genes: (WP_092547667.1 and WP_092554980.1 and WP_092556055.1) or (WP_092556073.1 and WP_092558295.1 and WP_092558297.1) or (WP_092557708.1 and WP_092557718.1 and WP_092557720.1)

70. Oligo-xylan ABC transport
   ATP [cytosol] + H2O [cytosol] + Xylan (4 backbone units, 1 glcur side chain) [extracellular space] → ADP [cytosol] + H+ [cytosol] + Phosphate [cytosol] + Xylan (4 backbone units, 1 glcur side chain) [cytosol]

71. Xylobiose ABC transport
   ATP [cytosol] + H2O [cytosol] + Xylobiose [extracellular space] → ADP [cytosol] + H+ [cytosol] + Phosphate [cytosol] + Xylobiose [cytosol]

72. D-xylose transport in via proton symport
   H+ [extracellular space] + D-Xylose [extracellular space] → H+ [cytosol] + D-Xylose [cytosol]
   Genes: WP_092553900.1

73. Cadminum transport out via antiport
   Cadmium [cytosol] + H+ [extracellular space] + Potassium [extracellular space] → H+ [cytosol] + Potassium [cytosol] + Cadmium [extracellular space]
   Genes: WP_092553611.1

74. NAKtr
   Potassium [cytosol] + Sodium [extracellular space] → Sodium [cytosol] + Potassium [extracellular space]
   Genes: WP_092558536.1

75. Potassium ABC transporter, EC 3.6.3.12
   ATP [cytosol] + H2O [cytosol] + Potassium [extracellular space] → ADP [cytosol] + H+ [cytosol] + Potassium [cytosol] + Phosphate [cytosol]
   Genes: WP_092551438.1 and WP_092551441.1 and WP_092551444.1

76. Potassium transport via uniport (facilitated diffusion)
   Potassium [extracellular space] → Potassium [cytosol]
   Genes: WP_092548233.1

77. Zinc transport out via antiport
   Zinc [cytosol] + H+ [extracellular space] + Potassium [extracellular space] → H+ [cytosol] + Potassium [cytosol] + Zinc [extracellular space]
   Genes: WP_092553611.1

78. Zinc transport via ABC system, EC 3.6.3.5
   ATP [cytosol] + H2O [cytosol] + Zinc [extracellular space] → ADP [cytosol] + H+ [cytosol] + Phosphate [cytosol] + Zinc [cytosol]

79. Cobalt transport via ABC system
   ATP [cytosol] + H2O [cytosol] + Co2+ [extracellular space] → ADP [cytosol] + Co2+ [cytosol] + H+ [cytosol] + Phosphate [cytosol]
   Genes: WP_092551534.1 and WP_092552179.1

80. Cobalt (Co+2) transport via diffusion (extracellular to cytoplasm)
   Co2+ [cytosol] ⇌ Co2+ [extracellular space]
   Genes: WP_092551465.1

Genes: WP_092549986.1, WP_092550810.1, WP_092549237.1, WP_092553900.1, WP_092556713.1, WP_092553611.1, WP_092556872.1, WP_092556874.1, WP_092556876.1, WP_092556878.1, WP_092551534.1, WP_092552179.1, WP_092551465.1, WP_092550590.1, WP_092552055.1, WP_092553946.1, WP_092557942.1, WP_092557944.1, WP_092558040.1, WP_092555250.1, WP_092554956.1, WP_092555072.1, WP_092547667.1, WP_092554980.1, WP_092556055.1, WP_092558462.1, WP_092556975.1, WP_092556977.1, WP_092556979.1, WP_092556981.1, WP_092548859.1, WP_092551876.1, WP_092551249.1, WP_092551253.1, WP_092557089.1, WP_092552308.1, WP_092552043.1, WP_092551438.1, WP_092551441.1, WP_092551444.1, WP_092548233.1, WP_092548584.1, WP_092554910.1, WP_092556150.1, WP_092555504.1, WP_092556152.1, WP_092551810.1, WP_092548547.1, WP_092549652.1, WP_092549655.1, WP_092551738.1, WP_092556697.1, WP_092557922.1, WP_092547915.1, WP_092547918.1, WP_092547920.1, WP_092552099.1, WP_092558536.1, WP_092553718.1, WP_092547719.1, WP_092548934.1, WP_092554782.1, WP_092556073.1, WP_092547869.1, WP_092547870.1, WP_092547871.1, WP_092547873.1, WP_092551753.1, WP_092556373.1, WP_092556053.1, WP_092558295.1, WP_092558297.1, WP_092557708.1, WP_092557718.1, WP_092557720.1